Organism: Pisum sativum
Source: MapMan bin assignment (PLAZA 5.0)

Hydrolase (1):
Psat6g052200

Hydrolase (1):
Psat4g074200

Subgroup 3 (1):
Psat7g222000

MapMan bin: Protein homeostasis > ubiquitin-proteasome system > ubiquitin-fold protein deconjugation > RUB deconjugation > deneddylase activities
Identifier: 19.2.3.3.2
Parent bin: Protein homeostasis > ubiquitin-proteasome system > ubiquitin-fold protein deconjugation > RUB deconjugation
Child terms with annotated genes: Protein homeostasis > ubiquitin-proteasome system > ubiquitin-fold protein deconjugation > RUB deconjugation > deneddylase activities > hydrolase (UCH1/2) (1); Protein homeostasis > ubiquitin-proteasome system > ubiquitin-fold protein deconjugation > RUB deconjugation > deneddylase activities > hydrolase (UCH3) (1); Protein homeostasis > ubiquitin-proteasome system > ubiquitin-fold protein deconjugation > RUB deconjugation > deneddylase activities > deneddylase (DEN1) (1)
